EMBL GEMs Mycobacterium heidelbergense DSM 44471: Energy Metabolism
Organism: Mycobacterium heidelbergense DSM 44471
3 reactions and 4 genes.
The model file names no subsystems; reactions are grouped by the subsystem or pathway that their identifiers have in BiGG, VMH, KEGG or MetaCyc, so a group may be only a fragment of its pathway.

1. Hydrogenase (menaquinone8: 2 protons)
   2 H+ [cytosol] + H2 [cytosol] + Menaquinone 8 [cytosol] => Menaquinol 8 [cytosol] + 2 H+ [extracellular space]
   Genes: WP_083072773.1 and WP_083072774.1

2. NADH dehydrogenase
   3 H+ [cytosol] + NADH [cytosol] + Ubiquinone [cytosol] => NAD+ [cytosol] + 2 H+ [extracellular space] + Ubiquinol [cytosol]
   Genes: WP_083072146.1

3. Succinate dehydrogenase cytochrome b
   FADH2 + Ubiquinone => FAD + Ubiquinol  (cytosol)
   Genes: WP_083076278.1

Genes: WP_083072773.1, WP_083072774.1, WP_083072146.1, WP_083076278.1